# Fatty acid biosynthesis - Silvanigrella aquatica
KEGG pathway saqi00061
Organism: Silvanigrella aquatica (Prokaryotes > Bacteria > Bdellovibrionota > Silvanigrella)
Derived from the reference map by orthology, which does not show that the pathway is active here.
Class: Metabolism > Lipid metabolism

## Fatty acid biosynthesis, elongation (module M00083, complete in this genome)
1. Acetyl-[acyl-carrier protein] + Malonyl-[acyl-carrier protein] => Acetoacetyl-[acp]. Acetyl-[acyl-carrier protein] + Malonyl-[acyl-carrier protein] <=> Acetoacetyl-[acp] + CO2 + Acyl-carrier protein (R04355, EC 2.3.1.179). Catalysed by 3-oxoacyl-[acyl-carrier-protein] synthase II: AXG55_13075.
2. Acetoacetyl-[acp] <=> (3R)-3-Hydroxybutanoyl-[acyl-carrier protein]. (3R)-3-Hydroxybutanoyl-[acyl-carrier protein] + NADP+ <=> Acetoacetyl-[acp] + NADPH + H+ (R04533, EC 1.1.1.100). Catalysed by 3-oxoacyl-[acyl-carrier protein] reductase: AXG55_13225, AXG55_14510.
3. (3R)-3-Hydroxybutanoyl-[acyl-carrier protein] <=> But-2-enoyl-[acyl-carrier protein]. (3R)-3-Hydroxybutanoyl-[acyl-carrier protein] <=> But-2-enoyl-[acyl-carrier protein] + H2O (R04428, EC 4.2.1.59). Catalysed by 3-hydroxyacyl-[acyl-carrier-protein] dehydratase: AXG55_13355.
4. But-2-enoyl-[acyl-carrier protein] <=> Butyryl-[acp]. Butyryl-[acp] + NAD+ <=> But-2-enoyl-[acyl-carrier protein] + NADH + H+ (R04429, EC 1.3.1.9). Catalysed by enoyl-[acyl-carrier protein] reductase I: AXG55_06110; enoyl-[acyl-carrier protein] reductase II: AXG55_02525. Alternatively: Butyryl-[acp] + NADP+ <=> But-2-enoyl-[acyl-carrier protein] + NADPH + H+ (R04430, EC 1.3.1.10). Catalysed by enoyl-[acyl-carrier protein] reductase I: AXG55_06110.
5. Butyryl-[acp] + Malonyl-[acyl-carrier protein] => 3-Oxohexanoyl-[acp]. Butyryl-[acp] + Malonyl-[acyl-carrier protein] <=> 3-Oxohexanoyl-[acp] + CO2 + Acyl-carrier protein (R04952, EC 2.3.1.179). Catalysed by 3-oxoacyl-[acyl-carrier-protein] synthase II: AXG55_13075.
6. 3-Oxohexanoyl-[acp] <=> (3R)-3-Hydroxyhexanoyl-[acyl-carrier protein]. (3R)-3-Hydroxyhexanoyl-[acyl-carrier protein] + NADP+ <=> 3-Oxohexanoyl-[acp] + NADPH + H+ (R04953, EC 1.1.1.100). Catalysed by 3-oxoacyl-[acyl-carrier protein] reductase: AXG55_13225, AXG55_14510.
7. (3R)-3-Hydroxyhexanoyl-[acyl-carrier protein] <=> trans-Hex-2-enoyl-[acp]. (3R)-3-Hydroxyhexanoyl-[acyl-carrier protein] <=> trans-Hex-2-enoyl-[acp] + H2O (R04954, EC 4.2.1.59). Catalysed by 3-hydroxyacyl-[acyl-carrier-protein] dehydratase: AXG55_13355.
8. trans-Hex-2-enoyl-[acp] <=> Hexanoyl-[acp]. Hexanoyl-[acp] + NAD+ <=> trans-Hex-2-enoyl-[acp] + NADH + H+ (R04955, EC 1.3.1.9). Catalysed by enoyl-[acyl-carrier protein] reductase I: AXG55_06110; enoyl-[acyl-carrier protein] reductase II: AXG55_02525. Alternatively: Hexanoyl-[acp] + NADP+ <=> trans-Hex-2-enoyl-[acp] + NADPH + H+ (R04956, EC 1.3.1.10). Catalysed by enoyl-[acyl-carrier protein] reductase I: AXG55_06110.
9. Hexanoyl-[acp] + Malonyl-[acyl-carrier protein] => 3-Oxooctanoyl-[acp]. Hexanoyl-[acp] + Malonyl-[acyl-carrier protein] <=> 3-Oxooctanoyl-[acp] + CO2 + Acyl-carrier protein (R04957, EC 2.3.1.179). Catalysed by 3-oxoacyl-[acyl-carrier-protein] synthase II: AXG55_13075.
10. 3-Oxooctanoyl-[acp] <=> (3R)-3-Hydroxyoctanoyl-[acyl-carrier protein]. (3R)-3-Hydroxyoctanoyl-[acyl-carrier protein] + NADP+ <=> 3-Oxooctanoyl-[acp] + NADPH + H+ (R04536, EC 1.1.1.100). Catalysed by 3-oxoacyl-[acyl-carrier protein] reductase: AXG55_13225, AXG55_14510.
11. (3R)-3-Hydroxyoctanoyl-[acyl-carrier protein] <=> trans-Oct-2-enoyl-[acp]. (3R)-3-Hydroxyoctanoyl-[acyl-carrier protein] <=> trans-Oct-2-enoyl-[acp] + H2O (R04537, EC 4.2.1.59). Catalysed by 3-hydroxyacyl-[acyl-carrier-protein] dehydratase: AXG55_13355.
12. trans-Oct-2-enoyl-[acp] <=> Octanoyl-[acp]. Octanoyl-[acp] + NAD+ <=> trans-Oct-2-enoyl-[acp] + NADH + H+ (R04958, EC 1.3.1.9). Catalysed by enoyl-[acyl-carrier protein] reductase I: AXG55_06110; enoyl-[acyl-carrier protein] reductase II: AXG55_02525. Alternatively: Octanoyl-[acp] + NADP+ <=> trans-Oct-2-enoyl-[acp] + NADPH + H+ (R04959, EC 1.3.1.10). Catalysed by enoyl-[acyl-carrier protein] reductase I: AXG55_06110.
13. Octanoyl-[acp] + Malonyl-[acyl-carrier protein] => 3-Oxodecanoyl-[acp]. Octanoyl-[acp] + Malonyl-[acyl-carrier protein] <=> 3-Oxodecanoyl-[acp] + CO2 + Acyl-carrier protein (R04960, EC 2.3.1.179). Catalysed by 3-oxoacyl-[acyl-carrier-protein] synthase II: AXG55_13075.
14. 3-Oxodecanoyl-[acp] <=> (3R)-3-Hydroxydecanoyl-[acyl-carrier protein]. (3R)-3-Hydroxydecanoyl-[acyl-carrier protein] + NADP+ <=> 3-Oxodecanoyl-[acp] + NADPH (R04534, EC 1.1.1.100). Catalysed by 3-oxoacyl-[acyl-carrier protein] reductase: AXG55_13225, AXG55_14510.
15. (3R)-3-Hydroxydecanoyl-[acyl-carrier protein] <=> trans-Dec-2-enoyl-[acp]. (3R)-3-Hydroxydecanoyl-[acyl-carrier protein] <=> trans-Dec-2-enoyl-[acp] + H2O (R04535, EC 4.2.1.59). Catalysed by 3-hydroxyacyl-[acyl-carrier-protein] dehydratase: AXG55_13355.
16. trans-Dec-2-enoyl-[acp] <=> Decanoyl-[acp]. Decanoyl-[acp] + NAD+ <=> trans-Dec-2-enoyl-[acp] + NADH + H+ (R04961, EC 1.3.1.9). Catalysed by enoyl-[acyl-carrier protein] reductase I: AXG55_06110; enoyl-[acyl-carrier protein] reductase II: AXG55_02525. Alternatively: Decanoyl-[acp] + NADP+ <=> trans-Dec-2-enoyl-[acp] + NADPH + H+ (R04962, EC 1.3.1.10). Catalysed by enoyl-[acyl-carrier protein] reductase I: AXG55_06110.
17. Decanoyl-[acp] + Malonyl-[acyl-carrier protein] => 3-Oxododecanoyl-[acp]. Decanoyl-[acp] + Malonyl-[acyl-carrier protein] <=> 3-Oxododecanoyl-[acp] + CO2 + Acyl-carrier protein (R04963, EC 2.3.1.179). Catalysed by 3-oxoacyl-[acyl-carrier-protein] synthase II: AXG55_13075.
18. 3-Oxododecanoyl-[acp] <=> (3R)-3-Hydroxydodecanoyl-[acyl-carrier protein]. (3R)-3-Hydroxydodecanoyl-[acyl-carrier protein] + NADP+ <=> 3-Oxododecanoyl-[acp] + NADPH + H+ (R04964, EC 1.1.1.100). Catalysed by 3-oxoacyl-[acyl-carrier protein] reductase: AXG55_13225, AXG55_14510.
19. (3R)-3-Hydroxydodecanoyl-[acyl-carrier protein] <=> trans-Dodec-2-enoyl-[acp]. (3R)-3-Hydroxydodecanoyl-[acyl-carrier protein] <=> trans-Dodec-2-enoyl-[acp] + H2O (R04965, EC 4.2.1.59). Catalysed by 3-hydroxyacyl-[acyl-carrier-protein] dehydratase: AXG55_13355.
20. trans-Dodec-2-enoyl-[acp] <=> Dodecanoyl-[acyl-carrier protein]. Dodecanoyl-[acyl-carrier protein] + NAD+ <=> trans-Dodec-2-enoyl-[acp] + NADH + H+ (R04724, EC 1.3.1.9). Catalysed by enoyl-[acyl-carrier protein] reductase I: AXG55_06110; enoyl-[acyl-carrier protein] reductase II: AXG55_02525. Alternatively: Dodecanoyl-[acyl-carrier protein] + NADP+ <=> trans-Dodec-2-enoyl-[acp] + NADPH + H+ (R04725, EC 1.3.1.10). Catalysed by enoyl-[acyl-carrier protein] reductase I: AXG55_06110.
21. Dodecanoyl-[acyl-carrier protein] + Malonyl-[acyl-carrier protein] => 3-Oxotetradecanoyl-[acp]. Dodecanoyl-[acyl-carrier protein] + Malonyl-[acyl-carrier protein] <=> 3-Oxotetradecanoyl-[acp] + CO2 + Acyl-carrier protein (R04726, EC 2.3.1.179). Catalysed by 3-oxoacyl-[acyl-carrier-protein] synthase II: AXG55_13075.
22. 3-Oxotetradecanoyl-[acp] <=> (3R)-3-Hydroxytetradecanoyl-[acyl-carrier protein]. (3R)-3-Hydroxytetradecanoyl-[acyl-carrier protein] + NADP+ <=> 3-Oxotetradecanoyl-[acp] + NADPH + H+ (R04566, EC 1.1.1.100). Catalysed by 3-oxoacyl-[acyl-carrier protein] reductase: AXG55_13225, AXG55_14510.
23. (3R)-3-Hydroxytetradecanoyl-[acyl-carrier protein] <=> trans-Tetradec-2-enoyl-[acp]. (3R)-3-Hydroxytetradecanoyl-[acyl-carrier protein] <=> trans-Tetradec-2-enoyl-[acp] + H2O (R04568, EC 4.2.1.59). Catalysed by 3-hydroxyacyl-[acyl-carrier-protein] dehydratase: AXG55_13355.
24. trans-Tetradec-2-enoyl-[acp] <=> Tetradecanoyl-[acp]. Tetradecanoyl-[acp] + NAD+ <=> trans-Tetradec-2-enoyl-[acp] + NADH + H+ (R04966, EC 1.3.1.9). Catalysed by enoyl-[acyl-carrier protein] reductase I: AXG55_06110; enoyl-[acyl-carrier protein] reductase II: AXG55_02525. Alternatively: Tetradecanoyl-[acp] + NADP+ <=> trans-Tetradec-2-enoyl-[acp] + NADPH + H+ (R04967, EC 1.3.1.10). Catalysed by enoyl-[acyl-carrier protein] reductase I: AXG55_06110.
25. Tetradecanoyl-[acp] + Malonyl-[acyl-carrier protein] => 3-Oxohexadecanoyl-[acp]. Tetradecanoyl-[acp] + Malonyl-[acyl-carrier protein] <=> 3-Oxohexadecanoyl-[acp] + CO2 + Acyl-carrier protein (R04968, EC 2.3.1.179). Catalysed by 3-oxoacyl-[acyl-carrier-protein] synthase II: AXG55_13075.
26. 3-Oxohexadecanoyl-[acp] <=> (3R)-3-Hydroxypalmitoyl-[acyl-carrier protein]. (3R)-3-Hydroxypalmitoyl-[acyl-carrier protein] + NADP+ <=> 3-Oxohexadecanoyl-[acp] + NADPH + H+ (R04543, EC 1.1.1.100). Catalysed by 3-oxoacyl-[acyl-carrier protein] reductase: AXG55_13225, AXG55_14510.
27. (3R)-3-Hydroxypalmitoyl-[acyl-carrier protein] <=> trans-Hexadec-2-enoyl-[acp]. (3R)-3-Hydroxypalmitoyl-[acyl-carrier protein] <=> trans-Hexadec-2-enoyl-[acp] + H2O (R04544, EC 4.2.1.59). Catalysed by 3-hydroxyacyl-[acyl-carrier-protein] dehydratase: AXG55_13355.
28. trans-Hexadec-2-enoyl-[acp] <=> Hexadecanoyl-[acp]. Hexadecanoyl-[acp] + NAD+ <=> trans-Hexadec-2-enoyl-[acp] + NADH + H+ (R04969, EC 1.3.1.9). Catalysed by enoyl-[acyl-carrier protein] reductase I: AXG55_06110; enoyl-[acyl-carrier protein] reductase II: AXG55_02525. Alternatively: Hexadecanoyl-[acp] + NADP+ <=> trans-Hexadec-2-enoyl-[acp] + NADPH + H+ (R04970, EC 1.3.1.10). Catalysed by enoyl-[acyl-carrier protein] reductase I: AXG55_06110.

## Fatty acid biosynthesis, initiation (module M00082, complete in this genome)
1. Acetyl-CoA <=> Malonyl-CoA. ATP + Acetyl-CoA + HCO3- <=> ADP + Orthophosphate + Malonyl-CoA (R00742, EC 6.4.1.2). Catalysed by acetyl-CoA carboxylase, biotin carboxylase subunit: AXG55_07310, AXG55_12660; acetyl-CoA carboxylase carboxyl transferase subunit alpha: AXG55_00070; acetyl-CoA carboxylase carboxyl transferase subunit beta: AXG55_01360; acetyl-CoA carboxylase biotin carboxyl carrier protein: AXG55_07315.
2. Malonyl-CoA => Malonyl-[acyl-carrier protein]. Malonyl-CoA + Acyl-carrier protein <=> CoA + Malonyl-[acyl-carrier protein] (R01626, EC 2.3.1.39). Catalysed by [acyl-carrier-protein] S-malonyltransferase: AXG55_03160.
3. From the substrate of step 1: Acetyl-CoA => Acetyl-[acyl-carrier protein]. Reaction R01624. No gene is listed for this step.
4. Acetyl-[acyl-carrier protein] + Malonyl-[acyl-carrier protein] => Acetoacetyl-[acp]. Reaction R04355 (AXG55_13075), as in step 1 of module M00083.
- Alternative to steps 3-4: Acetyl-CoA + Malonyl-[acyl-carrier protein] => Acetoacetyl-[acp]. Acetyl-CoA + Malonyl-[acyl-carrier protein] <=> Acetoacetyl-[acp] + CoA + CO2 (R10707, EC 2.3.1.180). Catalysed by 3-oxoacyl-[acyl-carrier-protein] synthase III: AXG55_12435, AXG55_13875.

## Further reactions
- Hexadecanoic acid => Palmitoyl-CoA. ATP + Hexadecanoic acid + CoA <=> AMP + Palmitoyl-CoA + Diphosphate (R01280, EC 6.2.1.3). Catalysed by long-chain-fatty-acid---CoA ligase: AXG55_10805.
- Acyl-[acyl-carrier protein] + Malonyl-[acyl-carrier protein] => 3-Oxoacyl-[acyl-carrier protein]. Acyl-[acyl-carrier protein] + Malonyl-[acyl-carrier protein] <=> 3-Oxoacyl-[acyl-carrier protein] + CO2 + Acyl-carrier protein (R02768, EC 2.3.1.179). Catalysed by 3-oxoacyl-[acyl-carrier-protein] synthase II: AXG55_13075.
- 3-Oxoacyl-[acyl-carrier protein] <=> (3R)-3-Hydroxyacyl-[acyl-carrier protein]. (3R)-3-Hydroxyacyl-[acyl-carrier protein] + NADP+ <=> 3-Oxoacyl-[acyl-carrier protein] + NADPH + H+ (R02767, EC 1.1.1.100). Catalysed by 3-oxoacyl-[acyl-carrier protein] reductase: AXG55_13225, AXG55_14510.
- (3R)-3-Hydroxyacyl-[acyl-carrier protein] <=> trans-2,3-Dehydroacyl-[acyl-carrier protein]. (3R)-3-Hydroxyacyl-[acyl-carrier protein] <=> trans-2,3-Dehydroacyl-[acyl-carrier protein] + H2O (R10208, EC 4.2.1.59). Catalysed by 3-hydroxyacyl-[acyl-carrier-protein] dehydratase: AXG55_13355.
- trans-2,3-Dehydroacyl-[acyl-carrier protein] <=> Acyl-[acyl-carrier protein]. Acyl-[acyl-carrier protein] + NAD+ <=> trans-2,3-Dehydroacyl-[acyl-carrier protein] + NADH + H+ (R01403, EC 1.3.1.9). Catalysed by enoyl-[acyl-carrier protein] reductase I: AXG55_06110; enoyl-[acyl-carrier protein] reductase II: AXG55_02525.
- trans-2,3-Dehydroacyl-[acyl-carrier protein] <=> Acyl-[acyl-carrier protein]. Acyl-[acyl-carrier protein] + NADP+ <=> trans-2,3-Dehydroacyl-[acyl-carrier protein] + NADPH + H+ (R01404, EC 1.3.1.10). Catalysed by enoyl-[acyl-carrier protein] reductase I: AXG55_06110.
- Hexadecanoyl-[acp] + Malonyl-[acyl-carrier protein] => 3-Oxostearoyl-[acp]. Hexadecanoyl-[acp] + Malonyl-[acyl-carrier protein] <=> 3-Oxostearoyl-[acp] + Acyl-carrier protein + CO2 (R07762, EC 2.3.1.179). Catalysed by 3-oxoacyl-[acyl-carrier-protein] synthase II: AXG55_13075.
- 3-Oxostearoyl-[acp] <=> (3R)-3-Hydroxyoctadecanoyl-[acyl-carrier protein]. 3-Oxostearoyl-[acp] + NADPH + H+ <=> (3R)-3-Hydroxyoctadecanoyl-[acyl-carrier protein] + NADP+ (R07763, EC 1.1.1.100). Catalysed by 3-oxoacyl-[acyl-carrier protein] reductase: AXG55_13225, AXG55_14510.
- (3R)-3-Hydroxyoctadecanoyl-[acyl-carrier protein] <=> (2E)-Octadecenoyl-[acp]. (3R)-3-Hydroxyoctadecanoyl-[acyl-carrier protein] <=> (2E)-Octadecenoyl-[acp] + H2O (R07764, EC 2.3.1.-, 4.2.1.-). Catalysed by 3-hydroxyacyl-[acyl-carrier-protein] dehydratase: AXG55_13355.
- (2E)-Octadecenoyl-[acp] <=> Octadecanoyl-[acyl-carrier protein]. (2E)-Octadecenoyl-[acp] + NADH + H+ <=> Octadecanoyl-[acyl-carrier protein] + NAD+ (R07765, EC 1.3.1.9). Catalysed by enoyl-[acyl-carrier protein] reductase I: AXG55_06110; enoyl-[acyl-carrier protein] reductase II: AXG55_02525.
- Long-chain fatty acid => Long-chain acyl-CoA. ATP + Long-chain fatty acid + CoA <=> AMP + Diphosphate + Long-chain acyl-CoA (R00390, EC 6.2.1.3). Catalysed by long-chain-fatty-acid---CoA ligase: AXG55_10805.

## Other genes on the map
- AXG55_03280: acyl carrier protein [K02078]

## Modules complete in this genome
- beta-Oxidation, acyl-CoA synthesis (M00086)
- Fatty acid biosynthesis, initiation (M00082)
- Fatty acid biosynthesis, elongation (M00083)
